Assembly of pre-replication complex

Organism: Oryza glaberrima
Source: Plant Reactome R-OGL-9640882

Inferred computationally, by protein orthology, from the curated rice pathway; names of forms and residue numbers follow that pathway's proteins.

Part of: G1/S transition

Steps (the source gives no order; links and order are inferred where one step's product is used by another):

Reaction 1: Binding of ORC at replication origin
Equation: ATP + ORC1-6 + origin of replication → Origin of replication:ORC1-6
Takes place in: nucleoplasm
Where:
  ORC1-6 = complex of LOC127777562, LOC127767168, LOC127786038, LOC127773045, LOC127767013, LOC127778862
  Origin of replication:ORC1-6 = complex of ORC1-6, origin of replication
Leads to: step 2

Reaction 2: Recruitment of Cdc6 and CDT1
Equation: LOC127769759 + LOC127765349 + Origin of replication:ORC1-6 → ORC:origin:CDT1:Cdc6
Takes place in: nucleoplasm
Where:
  ORC:origin:CDT1:Cdc6 = complex of LOC127769759, LOC127765349, Origin of replication:ORC1-6
Leads to: step 3

Reaction 3: Loading of MCM2-7
Equation: MCM2-7 + ATP + ORC:origin:CDT1:Cdc6 → ADP + Pre-RC + LOC127769759
Takes place in: nucleoplasm
Where:
  MCM2-7 = complex of LOC127755292, LOC127772762, Ghost homologue of MCM4, LOC127763030, Ghost homologue of MCM6, Homologues of MCM7
  Homologues of MCM7 = any of LOC127757496
  Pre-RC = complex of 2 MCM2-7, ORC1-6, LOC127765349
Leads to: step 2
Leads on, in another pathway, to: Displacement of CDC6 from pre-replication complex (in Activation of pre-replication complex); MCM2-7 mediated fork unwinding (in DNA replication Initiation)

Participating genes (12): LOC127755292, LOC127757496, LOC127763030, LOC127765349, LOC127767013, LOC127767168, LOC127769759, LOC127772762, LOC127773045, LOC127777562, LOC127778862, LOC127786038